Organism: Beta vulgaris
Source: MapMan bin assignment (PLAZA 5.0)

Modification (7):
EL10Ac2g02944, EL10Ac2g04673, EL10Ac2g04814, EL10Ac3g07093, EL10Ac5g11031, EL10Ac5g11728, EL10Ac8g20588

Activities (2):
EL10Ac7g17831, EL10Ac9g22598

MapMan bin: Protein homeostasis > ubiquitin-proteasome system > N-degron pathways > Arg/N-degron pathway
Identifier: 19.2.1.2
Parent bin: Protein homeostasis > ubiquitin-proteasome system > N-degron pathways
Child terms with annotated genes: Protein homeostasis > ubiquitin-proteasome system > N-degron pathways > Arg/N-degron pathway > N-terminal modification (7); Protein homeostasis > ubiquitin-proteasome system > N-degron pathways > Arg/N-degron pathway > Arg/N-recognin activities (2)
